MapMan bin: Solute transport > carrier-mediated transport > PHT2 phosphate transporter
Species: Galdieria sulphuraria
Database: MapMan bin assignment (Mercator4 X4, Ensembl Plants 39)
Identifier: 24.2.18
Parent bin: Solute transport > carrier-mediated transport

Genes assigned to this bin (1):
- Gasu_23380 (inorganic phosphate transporter, PiT family)
